Pathway: Mycolic acid biosynthesis - Massilia varians
KEGG pathway mvar00074
Organism: Massilia varians (Prokaryotes > Bacteria > Betaproteobacteria > Massilia)
The steps and any description are KEGG's general ones. This genome's genes are matched to them by orthology.
Class: Metabolism > Lipid metabolism

[Reactions]
Malonyl-CoA + Acyl-carrier protein => Malonyl-[acyl-carrier protein]. Malonyl-CoA + Acyl-carrier protein <=> CoA + Malonyl-[acyl-carrier protein] (R01626, EC 2.3.1.39). Catalysed by [acyl-carrier-protein] S-malonyltransferase: fabD (MasN3_34010).
Apo-[acyl-carrier protein] => Acyl-carrier protein. CoA + Apo-[acyl-carrier protein] <=> Adenosine 3',5'-bisphosphate + Acyl-carrier protein (R01625, EC 2.7.8.7). Catalysed by holo-[acyl-carrier protein] synthase: acpS (MasN3_33850).

[Other genes on the map]
acpP_1 (MasN3_32270): acyl carrier protein [K02078]
MasN3_32280: acyl carrier protein [K02078]
acpP_2 (MasN3_33990): acyl carrier protein [K02078]
